Protein biosynthesis > ribosome biogenesis > large ribosomal subunit (LSU) > LSU proteome > component RPL39
Lonicera japonica, MapMan bin assignment (PLAZA 5.0)

Identifier: 17.1.2.1.42
Parent bin: Protein biosynthesis > ribosome biogenesis > large ribosomal subunit (LSU) > LSU proteome

Genes assigned to this bin (1):
- Lj9A711T54
